A KEGG organism pathway
Organism: Pseudomonas taetrolens (Prokaryotes > Bacteria > other Gammaproteobacteria > Pseudomonas)
Genes are placed on KEGG's reference pathway by orthology. The organism may not use every step.

## Genes
  gbpA (NCTC10697_04180): N-acetylglucosamine-binding protein A [K21712]

The pathway described above: Vibrio cholerae infection - Pseudomonas taetrolens
KEGG pathway ptae05110
Class: Human Diseases > Infectious disease: bacterial
